Organism: Chryseobacterium aquaticum. Proteins placed by automatic annotation (unreviewed entries).

Member: molybdopterin adenylyltransferase (EC 2.7.7.75). Genes: AR438_11800 (A0A0Q3KM29)
  molybdopterin + ATP + H(+) = adenylyl-molybdopterin + diphosphate [RHEA:31331]
Member: molybdopterin molybdotransferase (EC 2.10.1.1). Genes: AR438_11770 (A0A0Q3P646)
  adenylyl-molybdopterin + molybdate = Mo-molybdopterin + AMP + H(+) [RHEA:35047]
Member: GTP 3',8-cyclase (EC 4.1.99.22). Genes: AR438_11760 (A0A0Q3KM21)
  GTP + AH2 + S-adenosyl-L-methionine = (8S)-3',8-cyclo-7,8-dihydroguanosine 5'-triphosphate + 5'-deoxyadenosine + L-methionine + A + H(+) [RHEA:49576]

Pathway: molybdopterin biosynthesis (cofactor biosynthesis) in Chryseobacterium aquaticum.
